Pathway: Metabolism of xenobiotics by cytochrome P450 - Drosophila serrata
KEGG pathway dsr00980
Organism: Drosophila serrata (Eukaryotes > Animals > Insects > Diptera)
Projected from a reference pathway through KEGG orthologs, so not all of it need apply to this organism.
Class: Metabolism > Xenobiotics biodegradation and metabolism

## Reactions
  (1R,2S)-Naphthalene 1,2-oxide => (1R)-Hydroxy-(2R)-glutathionyl-1,2-dihydronaphthalene. (1R,2S)-Naphthalene 1,2-oxide + Glutathione <=> (1R)-Hydroxy-(2R)-glutathionyl-1,2-dihydronaphthalene (R07002, EC 2.5.1.18). Catalysed by glutathione S-transferase: Mgstl (110175918), GstT3 (110176011), GstE12 (110177814), GstE14 (110178899), 110179845, GstT1 (110181423), GstT4 (110181857), 110185523, 110185524, GstD9 (110188628), 110188663, GstE13 (110188960), 110189473, 110189508, GstE11 (110189551), GstD10 (110189627), 110189708, GstE9 (110189714), GstO2 (110189883), GstT2 (110189920), GstO3 (110190145), GstD8 (110190425), 110190900, 110190954, GstD5 (110190965), 110191017, 110191021, GstD11 (110191131), 110191408, 110191413, 110191414, GstE4 (110191545), 110191612, 110191616, 110191621, GstE2 (110191627), 110191629, 110191643, GstE10 (110191647), 110191648, gfzf (110191783); prostaglandin-H2 D-isomerase / glutathione transferase: GstS1 (110182597).
  1,2-Dihydronaphthalene-1,2-diol => Naphthalene-1,2-diol. 1,2-Dihydronaphthalene-1,2-diol + NADP+ <=> Naphthalene-1,2-diol + NADPH + H+ (R07015, EC 1.3.1.20). Catalysed by dihydrodiol dehydrogenase / D-xylose 1-dehydrogenase (NADP): 110184938, 110187287, 110187308.
  (1S,2R)-Naphthalene 1,2-oxide => (1R)-Glutathionyl-(2R)-hydroxy-1,2-dihydronaphthalene. (1S,2R)-Naphthalene 1,2-oxide + Glutathione <=> (1R)-Glutathionyl-(2R)-hydroxy-1,2-dihydronaphthalene (R07003, EC 2.5.1.18). Catalysed by glutathione S-transferase: Mgstl, GstT3, GstE12, GstE14, 110179845, GstT1, GstT4, 110185523, 110185524, GstD9, 110188663, GstE13, 110189473, 110189508, GstE11, GstD10, 110189708, GstE9, GstO2, GstT2, GstO3, GstD8, 110190900, 110190954, GstD5, 110191017, 110191021, GstD11, 110191408, 110191413, 110191414, GstE4, 110191612, 110191616, 110191621, GstE2, 110191629, 110191643, GstE10, 110191648, gfzf; prostaglandin-H2 D-isomerase / glutathione transferase: GstS1.
  (1S,2R)-Naphthalene 1,2-oxide => (1S)-Hydroxy-(2S)-glutathionyl-1,2-dihydronaphthalene. (1S,2R)-Naphthalene 1,2-oxide + Glutathione <=> (1S)-Hydroxy-(2S)-glutathionyl-1,2-dihydronaphthalene (R07004, EC 2.5.1.18). Catalysed by glutathione S-transferase: Mgstl, GstT3, GstE12, GstE14, 110179845, GstT1, GstT4, 110185523, 110185524, GstD9, 110188663, GstE13, 110189473, 110189508, GstE11, GstD10, 110189708, GstE9, GstO2, GstT2, GstO3, GstD8, 110190900, 110190954, GstD5, 110191017, 110191021, GstD11, 110191408, 110191413, 110191414, GstE4, 110191612, 110191616, 110191621, GstE2, 110191629, 110191643, GstE10, 110191648, gfzf; prostaglandin-H2 D-isomerase / glutathione transferase: GstS1.
  1-Nitronaphthalene-7,8-oxide => 1-Nitro-7-hydroxy-8-glutathionyl-7,8-dihydronaphthalene. 1-Nitronaphthalene-7,8-oxide + Glutathione <=> 1-Nitro-7-hydroxy-8-glutathionyl-7,8-dihydronaphthalene (R07023, EC 2.5.1.18). Catalysed by glutathione S-transferase: Mgstl, GstT3, GstE12, GstE14, 110179845, GstT1, GstT4, 110185523, 110185524, GstD9, 110188663, GstE13, 110189473, 110189508, GstE11, GstD10, 110189708, GstE9, GstO2, GstT2, GstO3, GstD8, 110190900, 110190954, GstD5, 110191017, 110191021, GstD11, 110191408, 110191413, 110191414, GstE4, 110191612, 110191616, 110191621, GstE2, 110191629, 110191643, GstE10, 110191648, gfzf; prostaglandin-H2 D-isomerase / glutathione transferase: GstS1.
  1-Nitronaphthalene-7,8-oxide => 1-Nitro-7-glutathionyl-8-hydroxy-7,8-dihydronaphthalene. 1-Nitronaphthalene-7,8-oxide + Glutathione <=> 1-Nitro-7-glutathionyl-8-hydroxy-7,8-dihydronaphthalene (R07024, EC 2.5.1.18). Catalysed by glutathione S-transferase: Mgstl, GstT3, GstE12, GstE14, 110179845, GstT1, GstT4, 110185523, 110185524, GstD9, 110188663, GstE13, 110189473, 110189508, GstE11, GstD10, 110189708, GstE9, GstO2, GstT2, GstO3, GstD8, 110190900, 110190954, GstD5, 110191017, 110191021, GstD11, 110191408, 110191413, 110191414, GstE4, 110191612, 110191616, 110191621, GstE2, 110191629, 110191643, GstE10, 110191648, gfzf; prostaglandin-H2 D-isomerase / glutathione transferase: GstS1.
  1-Nitronaphthalene-5,6-oxide => 1-Nitro-5-hydroxy-6-glutathionyl-5,6-dihydronaphthalene. 1-Nitronaphthalene-5,6-oxide + Glutathione <=> 1-Nitro-5-hydroxy-6-glutathionyl-5,6-dihydronaphthalene (R07025, EC 2.5.1.18). Catalysed by glutathione S-transferase: Mgstl, GstT3, GstE12, GstE14, 110179845, GstT1, GstT4, 110185523, 110185524, GstD9, 110188663, GstE13, 110189473, 110189508, GstE11, GstD10, 110189708, GstE9, GstO2, GstT2, GstO3, GstD8, 110190900, 110190954, GstD5, 110191017, 110191021, GstD11, 110191408, 110191413, 110191414, GstE4, 110191612, 110191616, 110191621, GstE2, 110191629, 110191643, GstE10, 110191648, gfzf; prostaglandin-H2 D-isomerase / glutathione transferase: GstS1.
  1-Nitronaphthalene-5,6-oxide => 1-Nitro-5-glutathionyl-6-hydroxy-5,6-dihydronaphthalene. 1-Nitronaphthalene-5,6-oxide + Glutathione <=> 1-Nitro-5-glutathionyl-6-hydroxy-5,6-dihydronaphthalene (R07026, EC 2.5.1.18). Catalysed by glutathione S-transferase: Mgstl, GstT3, GstE12, GstE14, 110179845, GstT1, GstT4, 110185523, 110185524, GstD9, 110188663, GstE13, 110189473, 110189508, GstE11, GstD10, 110189708, GstE9, GstO2, GstT2, GstO3, GstD8, 110190900, 110190954, GstD5, 110191017, 110191021, GstD11, 110191408, 110191413, 110191414, GstE4, 110191612, 110191616, 110191621, GstE2, 110191629, 110191643, GstE10, 110191648, gfzf; prostaglandin-H2 D-isomerase / glutathione transferase: GstS1.
  Bromobenzene-3,4-oxide => 3,4-Dihydro-3-hydroxy-4-S-glutathionyl bromobenzene. Bromobenzene-3,4-oxide + Glutathione <=> 3,4-Dihydro-3-hydroxy-4-S-glutathionyl bromobenzene (R07069, EC 2.5.1.18). Catalysed by glutathione S-transferase: Mgstl, GstT3, GstE12, GstE14, 110179845, GstT1, GstT4, 110185523, 110185524, GstD9, 110188663, GstE13, 110189473, 110189508, GstE11, GstD10, 110189708, GstE9, GstO2, GstT2, GstO3, GstD8, 110190900, 110190954, GstD5, 110191017, 110191021, GstD11, 110191408, 110191413, 110191414, GstE4, 110191612, 110191616, 110191621, GstE2, 110191629, 110191643, GstE10, 110191648, gfzf; prostaglandin-H2 D-isomerase / glutathione transferase: GstS1.
  Bromobenzene-2,3-oxide => 2,3-Dihydro-2-S-glutathionyl-3-hydroxy bromobenzene. Bromobenzene-2,3-oxide + Glutathione <=> 2,3-Dihydro-2-S-glutathionyl-3-hydroxy bromobenzene (R07070, EC 2.5.1.18). Catalysed by glutathione S-transferase: Mgstl, GstT3, GstE12, GstE14, 110179845, GstT1, GstT4, 110185523, 110185524, GstD9, 110188663, GstE13, 110189473, 110189508, GstE11, GstD10, 110189708, GstE9, GstO2, GstT2, GstO3, GstD8, 110190900, 110190954, GstD5, 110191017, 110191021, GstD11, 110191408, 110191413, 110191414, GstE4, 110191612, 110191616, 110191621, GstE2, 110191629, 110191643, GstE10, 110191648, gfzf; prostaglandin-H2 D-isomerase / glutathione transferase: GstS1.
  Benzo[a]pyrene-7,8-dihydrodiol => 7,8-Dihydro-7-hydroxy-8-S-glutathionyl-benzo[a]pyrene. Benzo[a]pyrene-7,8-dihydrodiol + Glutathione <=> 7,8-Dihydro-7-hydroxy-8-S-glutathionyl-benzo[a]pyrene + H2O (R07084, EC 2.5.1.18). Catalysed by glutathione S-transferase: Mgstl, GstT3, GstE12, GstE14, 110179845, GstT1, GstT4, 110185523, 110185524, GstD9, 110188663, GstE13, 110189473, 110189508, GstE11, GstD10, 110189708, GstE9, GstO2, GstT2, GstO3, GstD8, 110190900, 110190954, GstD5, 110191017, 110191021, GstD11, 110191408, 110191413, 110191414, GstE4, 110191612, 110191616, 110191621, GstE2, 110191629, 110191643, GstE10, 110191648, gfzf; prostaglandin-H2 D-isomerase / glutathione transferase: GstS1.
  Benzo[a]pyrene-4,5-oxide => 4,5-Dihydro-4-hydroxy-5-S-glutathionyl-benzo[a]pyrene. Benzo[a]pyrene-4,5-oxide + Glutathione <=> 4,5-Dihydro-4-hydroxy-5-S-glutathionyl-benzo[a]pyrene (R07083, EC 2.5.1.18). Catalysed by glutathione S-transferase: Mgstl, GstT3, GstE12, GstE14, 110179845, GstT1, GstT4, 110185523, 110185524, GstD9, 110188663, GstE13, 110189473, 110189508, GstE11, GstD10, 110189708, GstE9, GstO2, GstT2, GstO3, GstD8, 110190900, 110190954, GstD5, 110191017, 110191021, GstD11, 110191408, 110191413, 110191414, GstE4, 110191612, 110191616, 110191621, GstE2, 110191629, 110191643, GstE10, 110191648, gfzf; prostaglandin-H2 D-isomerase / glutathione transferase: GstS1.
  2,2-Dichloroacetaldehyde => S-(2,2-Dichloro-1-hydroxy)ethyl glutathione. 2,2-Dichloroacetaldehyde + Glutathione <=> S-(2,2-Dichloro-1-hydroxy)ethyl glutathione (R07091, EC 2.5.1.18). Catalysed by glutathione S-transferase: Mgstl, GstT3, GstE12, GstE14, 110179845, GstT1, GstT4, 110185523, 110185524, GstD9, 110188663, GstE13, 110189473, 110189508, GstE11, GstD10, 110189708, GstE9, GstO2, GstT2, GstO3, GstD8, 110190900, 110190954, GstD5, 110191017, 110191021, GstD11, 110191408, 110191413, 110191414, GstE4, 110191612, 110191616, 110191621, GstE2, 110191629, 110191643, GstE10, 110191648, gfzf; prostaglandin-H2 D-isomerase / glutathione transferase: GstS1.
  1,1-Dichloroethylene epoxide => 2-(S-Glutathionyl)acetyl chloride. 1,1-Dichloroethylene epoxide + Glutathione <=> 2-(S-Glutathionyl)acetyl chloride + Hydrochloric acid (R07092, EC 2.5.1.18). Catalysed by glutathione S-transferase: Mgstl, GstT3, GstE12, GstE14, 110179845, GstT1, GstT4, 110185523, 110185524, GstD9, 110188663, GstE13, 110189473, 110189508, GstE11, GstD10, 110189708, GstE9, GstO2, GstT2, GstO3, GstD8, 110190900, 110190954, GstD5, 110191017, 110191021, GstD11, 110191408, 110191413, 110191414, GstE4, 110191612, 110191616, 110191621, GstE2, 110191629, 110191643, GstE10, 110191648, gfzf; prostaglandin-H2 D-isomerase / glutathione transferase: GstS1.
  2-(S-Glutathionyl)acetyl chloride => 2-(S-Glutathionyl)acetyl glutathione. 2-(S-Glutathionyl)acetyl chloride + Glutathione <=> 2-(S-Glutathionyl)acetyl glutathione + Hydrochloric acid (R07094, EC 2.5.1.18). Catalysed by glutathione S-transferase: Mgstl, GstT3, GstE12, GstE14, 110179845, GstT1, GstT4, 110185523, 110185524, GstD9, 110188663, GstE13, 110189473, 110189508, GstE11, GstD10, 110189708, GstE9, GstO2, GstT2, GstO3, GstD8, 110190900, 110190954, GstD5, 110191017, 110191021, GstD11, 110191408, 110191413, 110191414, GstE4, 110191612, 110191616, 110191621, GstE2, 110191629, 110191643, GstE10, 110191648, gfzf; prostaglandin-H2 D-isomerase / glutathione transferase: GstS1.
  Chloroacetyl chloride => S-(2-Chloroacetyl)glutathione. Chloroacetyl chloride + Glutathione <=> S-(2-Chloroacetyl)glutathione + Hydrochloric acid (R07093, EC 2.5.1.18). Catalysed by glutathione S-transferase: Mgstl, GstT3, GstE12, GstE14, 110179845, GstT1, GstT4, 110185523, 110185524, GstD9, 110188663, GstE13, 110189473, 110189508, GstE11, GstD10, 110189708, GstE9, GstO2, GstT2, GstO3, GstD8, 110190900, 110190954, GstD5, 110191017, 110191021, GstD11, 110191408, 110191413, 110191414, GstE4, 110191612, 110191616, 110191621, GstE2, 110191629, 110191643, GstE10, 110191648, gfzf; prostaglandin-H2 D-isomerase / glutathione transferase: GstS1.
  Chloral hydrate => Trichloroethanol. Chloral hydrate + NADH + H+ <=> Trichloroethanol + NAD+ + H2O (R07105, EC 1.1.1.1). Catalysed by S-(hydroxymethyl)glutathione dehydrogenase / alcohol dehydrogenase: Fdh (110188084).
  Trichloroethanol <=> Trichloroethanol glucuronide. Trichloroethanol + UDP-glucuronate <=> Trichloroethanol glucuronide + UDP (R07106, EC 2.4.1.17). Catalysed by glucuronosyltransferase: Ugt36D1 (110176868), Ugt36E1 (110176940), Ugt36F1 (110176967), Ugt301D1 (110178122), 110179318, Ugt49C1 (110180382), 110181113, 110181119, 110181120, 110181121, 110181122, 110181123, 110181135, 110181136, 110181138, Ugt307A1 (110181204), Ugt36A1 (110182604), 110184859, Ugt37E1 (110184879), Ugt37D1 (110184890), Ugt316A1 (110185287), 110185578, 110185580, Ugt37B1 (110185768), 110187702, 110187703, 110187778, Ugt35A1 (110187807), 110187808, Ugt303A1 (110187810), Ugt302K1 (110187856), 110187858, Ugt49B2 (110188473), Ugt35D1 (110191369), Ugt317A1 (110191572).
  Trichloroethene => S-(1,2-Dichlorovinyl)glutathione. Trichloroethene + Glutathione <=> S-(1,2-Dichlorovinyl)glutathione + Hydrochloric acid (R07100, EC 2.5.1.18). Catalysed by glutathione S-transferase: Mgstl, GstT3, GstE12, GstE14, 110179845, GstT1, GstT4, 110185523, 110185524, GstD9, 110188663, GstE13, 110189473, 110189508, GstE11, GstD10, 110189708, GstE9, GstO2, GstT2, GstO3, GstD8, 110190900, 110190954, GstD5, 110191017, 110191021, GstD11, 110191408, 110191413, 110191414, GstE4, 110191612, 110191616, 110191621, GstE2, 110191629, 110191643, GstE10, 110191648, gfzf; prostaglandin-H2 D-isomerase / glutathione transferase: GstS1.
  2-Bromoacetaldehyde => S-(Formylmethyl)glutathione. 2-Bromoacetaldehyde + Glutathione <=> S-(Formylmethyl)glutathione + Hydrobromic acid (R07116, EC 2.5.1.18). Catalysed by glutathione S-transferase: Mgstl, GstT3, GstE12, GstE14, 110179845, GstT1, GstT4, 110185523, 110185524, GstD9, 110188663, GstE13, 110189473, 110189508, GstE11, GstD10, 110189708, GstE9, GstO2, GstT2, GstO3, GstD8, 110190900, 110190954, GstD5, 110191017, 110191021, GstD11, 110191408, 110191413, 110191414, GstE4, 110191612, 110191616, 110191621, GstE2, 110191629, 110191643, GstE10, 110191648, gfzf; prostaglandin-H2 D-isomerase / glutathione transferase: GstS1.
  1,2-Dibromoethane => Glutathione episulfonium ion. 1,2-Dibromoethane + Glutathione + H+ <=> Glutathione episulfonium ion + 2 Hydrobromic acid (R07113, EC 2.5.1.18). Catalysed by glutathione S-transferase: Mgstl, GstT3, GstE12, GstE14, 110179845, GstT1, GstT4, 110185523, 110185524, GstD9, 110188663, GstE13, 110189473, 110189508, GstE11, GstD10, 110189708, GstE9, GstO2, GstT2, GstO3, GstD8, 110190900, 110190954, GstD5, 110191017, 110191021, GstD11, 110191408, 110191413, 110191414, GstE4, 110191612, 110191616, 110191621, GstE2, 110191629, 110191643, GstE10, 110191648, gfzf; prostaglandin-H2 D-isomerase / glutathione transferase: GstS1.
  Aflatoxin B1-exo-8,9-epoxide => Aflatoxin B1exo-8,9-epoxide-GSH. Aflatoxin B1-exo-8,9-epoxide + Glutathione <=> Aflatoxin B1exo-8,9-epoxide-GSH (R09409, EC 2.5.1.18). Catalysed by glutathione S-transferase: Mgstl, GstT3, GstE12, GstE14, 110179845, GstT1, GstT4, 110185523, 110185524, GstD9, 110188663, GstE13, 110189473, 110189508, GstE11, GstD10, 110189708, GstE9, GstO2, GstT2, GstO3, GstD8, 110190900, 110190954, GstD5, 110191017, 110191021, GstD11, 110191408, 110191413, 110191414, GstE4, 110191612, 110191616, 110191621, GstE2, 110191629, 110191643, GstE10, 110191648, gfzf; prostaglandin-H2 D-isomerase / glutathione transferase: GstS1.
  Links 4-(Methylnitrosamino)-1-(3-pyridyl)-1-butanol and 4-(Methylnitrosamino)-1-(3-pyridyl)-1-butanol glucuronide. 4-(Methylnitrosamino)-1-(3-pyridyl)-1-butanol + UDP-glucuronate <=> 4-(Methylnitrosamino)-1-(3-pyridyl)-1-butanol glucuronide + UDP (R09426, EC 2.4.1.17). Catalysed by glucuronosyltransferase: Ugt36D1, Ugt36E1, Ugt36F1, Ugt301D1, 110179318, Ugt49C1, 110181113, 110181119, 110181120, 110181121, 110181122, 110181123, 110181135, 110181136, 110181138, Ugt307A1, Ugt36A1, 110184859, Ugt37E1, Ugt37D1, Ugt316A1, 110185578, 110185580, Ugt37B1, 110187702, 110187703, 110187778, Ugt35A1, 110187808, Ugt303A1, Ugt302K1, 110187858, Ugt49B2, Ugt35D1, Ugt317A1.
  Links 4-(Methylnitrosamino)-1-(3-pyridyl)-1-butanol and NNAL-N-glucuronide. 4-(Methylnitrosamino)-1-(3-pyridyl)-1-butanol + UDP-glucuronate <=> NNAL-N-glucuronide + UDP (R09427, EC 2.4.1.17). Catalysed by glucuronosyltransferase: Ugt36D1, Ugt36E1, Ugt36F1, Ugt301D1, 110179318, Ugt49C1, 110181113, 110181119, 110181120, 110181121, 110181122, 110181123, 110181135, 110181136, 110181138, Ugt307A1, Ugt36A1, 110184859, Ugt37E1, Ugt37D1, Ugt316A1, 110185578, 110185580, Ugt37B1, 110187702, 110187703, 110187778, Ugt35A1, 110187808, Ugt303A1, Ugt302K1, 110187858, Ugt49B2, Ugt35D1, Ugt317A1.
